# Acarbose and validamycin biosynthesis - Azospira inquinata
KEGG pathway aiq00525
Organism: Azospira inquinata (Prokaryotes > Bacteria > Betaproteobacteria > Azospira)
The steps and any description are KEGG's general ones. This genome's genes are matched to them by orthology.
Only part of this genome's gene assignments is listed here.
Class: Metabolism > Biosynthesis of other secondary metabolites

Reactions:
- D-Glucose 1-phosphate => dTDP-glucose. dTTP + D-Glucose 1-phosphate <=> Diphosphate + dTDP-glucose (R02328, EC 2.7.7.24). Catalysed by glucose-1-phosphate thymidylyltransferase: rfbA (Azoinq_09475).
- dTDP-glucose => dTDP-4-oxo-6-deoxy-D-glucose. dTDP-glucose <=> dTDP-4-oxo-6-deoxy-D-glucose + H2O (R06513, EC 4.2.1.46). Catalysed by dTDP-glucose 4,6-dehydratase: rfbB (Azoinq_09465).
